A KEGG organism pathway
Organism: Vescimonas fastidiosa (Prokaryotes > Bacteria > Clostridia > Vescimonas)
Projected from a reference pathway through KEGG orthologs, so not all of it need apply to this organism.

[Reactions]
* Hydrogen selenide => Selenophosphoric acid. ATP + Hydrogen selenide + H2O <=> AMP + Selenophosphoric acid + Orthophosphate (R03595, EC 2.7.9.3). Catalysed by selenide, water dikinase: MM35RIKEN_23010.
* L-Selenomethionine => Selenomethionyl-tRNA(Met). ATP + L-Selenomethionine + tRNA(Met) <=> AMP + Diphosphate + Selenomethionyl-tRNA(Met) (R04773, EC 6.1.1.10). Catalysed by methionyl-tRNA synthetase: metG (MM35RIKEN_17230).
* Selenate => Selenite. Selenite + H2O + Ferricytochrome c <=> Selenate + Ferrocytochrome c (R07229, EC 1.97.1.9). Catalysed by putative selenate reductase: MM35RIKEN_11930; putative selenate reductase molybdopterin-binding subunit: MM35RIKEN_03320; putative selenate reductase FAD-binding subunit: MM35RIKEN_03310.
* Selenite => Hydrogen selenide. Hydrogen selenide + 3 NADP+ + 3 H2O <=> Selenite + 3 NADPH + 5 H+ (R03596, EC 1.8.1.9). Catalysed by thioredoxin reductase (NADPH): MM35RIKEN_24040.
* Methylselenic acid => Methaneselenol. 2 NADPH + 2 H+ + Methylselenic acid <=> 2 NADP+ + 2 H2O + Methaneselenol (R09372, EC 1.8.1.9). Catalysed by thioredoxin reductase (NADPH): MM35RIKEN_24040.

This pathway is Selenocompound metabolism - Vescimonas fastidiosa.
KEGG pathway vfa00450
Class: Metabolism > Metabolism of other amino acids
